Selenocysteinyl-tRNA(Sec) biosynthesis in Chelonia mydas

Class: Aminoacyl-tRNA biosynthesis. Proteins placed by automatic annotation (unreviewed entries).

Sub-pathway: selenocysteinyl-tRNA(Sec) from L-seryl-tRNA(Sec) (archaeal/eukaryal route)
Step 2 of 2: O-phospho-L-seryl-tRNA(Sec):L-selenocysteinyl-tRNA synthase (EC 2.9.1.2). Genes: UY3_05431 (M7BZ80)
  O-phospho-L-seryl-tRNA(Sec) + selenophosphate + H2O = L-selenocysteinyl-tRNA(Sec) + 2 phosphate [RHEA:25041]
